L-methionine biosynthesis via salvage pathway in Pseudomonas jessenii

Class: Amino-acid biosynthesis. Proteins placed by automatic annotation (unreviewed entries).

Sub-pathway: L-methionine from S-methyl-5-thio-alpha-D-ribose 1-phosphate
Step 1 of 6: S-methyl-5-thioribose-1-phosphate isomerase (EC 5.3.1.23). Genes: mtnA (SAMN04490187_5557, A0A231GKL7), mtnA (FHG55_16325, A0A5C4KVY2)
  5-(methylsulfanyl)-alpha-D-ribose 1-phosphate = 5-(methylsulfanyl)-D-ribulose 1-phosphate [RHEA:19989]
  5-deoxy-alpha-D-ribose 1-phosphate = 5-deoxy-D-ribulose 1-phosphate [RHEA:61296]
Step 2 of 6: methylthioribulose 1-phosphate dehydratase (EC 4.2.1.109). Genes: mtnB (SAMN04490187_2739, A0A231GNB2), mtnB (FHG55_23170, A0A5C4KTZ8)
  5-(methylsulfanyl)-D-ribulose 1-phosphate = 5-methylsulfanyl-2,3-dioxopentyl phosphate + H2O [RHEA:15549]
Step 3 of 6: acireductone synthase (EC 3.1.3.77). Genes: mtnC (SAMN04490187_2741, A0A231GNC8), mtnC (FHG55_23160, A0A5C4KRY7)
  5-methylsulfanyl-2,3-dioxopentyl phosphate + H2O = 1,2-dihydroxy-5-(methylsulfanyl)pent-1-en-3-one + phosphate [RHEA:21700]
Step 5 of 6: acireductone dioxygenase (Fe(2+)-requiring) (EC 1.13.11.54); acireductone dioxygenase (Ni(2+)-requiring) (EC 1.13.11.53). Genes: mtnD (SAMN04490187_2740, A0A231GNF9), mtnD (FHG55_23165, A0A5C4KSA7)
  1,2-dihydroxy-5-(methylsulfanyl)pent-1-en-3-one + O2 = 4-methylsulfanyl-2-oxobutanoate + formate + 2 H(+) [RHEA:24504]
  1,2-dihydroxy-5-(methylsulfanyl)pent-1-en-3-one + O2 = 3-(methylsulfanyl)propanoate + CO + formate + 2 H(+) [RHEA:14161]
